Peptidoglycan biosynthesis in Bradyrhizobium frederickii

Class: Cell wall biogenesis. Proteins placed by automatic annotation (unreviewed entries).

Member: D-alanine--D-alanine ligase (EC 6.3.2.4). Genes: ddl (E4K66_07035, A0A4Y9LAJ8)
  2 D-alanine + ATP = D-alanyl-D-alanine + ADP + phosphate + H(+) [RHEA:11224]
Member: UDP-N-acetylmuramate dehydrogenase (EC 1.3.1.98). Genes: murB (E4K66_07660, A0A4Y9LFE7)
  UDP-N-acetyl-alpha-D-muramate + NADP(+) = UDP-N-acetyl-3-O-(1-carboxyvinyl)-alpha-D-glucosamine + NADPH + H(+) [RHEA:12248]
Member: glutamate racemase (EC 5.1.1.3). Genes: murI (E4K66_12730, A0A4Y9LBE3)
  L-glutamate = D-glutamate [RHEA:12813]
Member: UDP-N-acetylmuramoyl-L-alanine--D-glutamate ligase (EC 6.3.2.9). Genes: murD (E4K66_07685, A0A4Y9LB08)
  UDP-N-acetyl-alpha-D-muramoyl-L-alanine + D-glutamate + ATP = UDP-N-acetyl-alpha-D-muramoyl-L-alanyl-D-glutamate + ADP + phosphate + H(+) [RHEA:16429]
Member: UDP-N-acetylglucosamine 1-carboxyvinyltransferase (EC 2.5.1.7). Genes: murA (E4K66_11950, A0A4Y9L9M2)
  phosphoenolpyruvate + UDP-N-acetyl-alpha-D-glucosamine = UDP-N-acetyl-3-O-(1-carboxyvinyl)-alpha-D-glucosamine + phosphate [RHEA:18681]
Member: UDP-N-acetylmuramate--L-alanine ligase (EC 6.3.2.8). Genes: murC (E4K66_07665, A0A4Y9LEA2)
  UDP-N-acetyl-alpha-D-muramate + L-alanine + ATP = UDP-N-acetyl-alpha-D-muramoyl-L-alanine + ADP + phosphate + H(+) [RHEA:23372]
Member: UDP-N-acetylmuramoyl-L-alanyl-D-glutamate--2,6-diaminopimelate ligase (EC 6.3.2.13). Genes: murE (E4K66_07700, A0A4Y9LB40)
  UDP-N-acetyl-alpha-D-muramoyl-L-alanyl-D-glutamate + meso-2,6-diaminopimelate + ATP = UDP-N-acetyl-alpha-D-muramoyl-L-alanyl-gamma-D-glutamyl-meso-2,6-diaminopimelate + ADP + phosphate + H(+) [RHEA:23676]
Member: peptidoglycan glycosyltransferase (EC 2.4.99.28). Genes: pbpC (E4K66_25985, A0A4Y9KYZ3), E4K66_16160 (A0A4Y9L5Q1), mtgA (E4K66_11450, A0A4Y9LB60), E4K66_11615 (A0A4Y9LBY6), E4K66_03735 (A0A4Y9LI96)
  [GlcNAc-(1->4)-Mur2Ac(oyl-L-Ala-gamma-D-Glu-L-Lys-D-Ala-D-Ala)](n)-di-trans,octa-cis-undecaprenyl diphosphate + beta-D-GlcNAc-(1->4)-Mur2Ac(oyl-L-Ala-gamma-D-Glu-L-Lys-D-Ala-D-Ala)-di-trans,octa-cis-undecaprenyl diphosphate = [GlcNAc-(1->4)-Mur2Ac(oyl-L-Ala-gamma-D-Glu-L-Lys-D-Ala-D-Ala)](n+1)-di-trans,octa-cis-undecaprenyl diphosphate + di-trans,octa-cis-undecaprenyl diphosphate + H(+) [RHEA:23708]
Member: phospho-N-acetylmuramoyl-pentapeptide-transferase (EC 2.7.8.13). Genes: mraY (E4K66_07690, A0A4Y9LCQ1)
  UDP-N-acetyl-alpha-D-muramoyl-L-alanyl-gamma-D-glutamyl-meso-2,6-diaminopimeloyl-D-alanyl-D-alanine + di-trans,octa-cis-undecaprenyl phosphate = di-trans,octa-cis-undecaprenyl diphospho-N-acetyl-alpha-D-muramoyl-L-alanyl-D-glutamyl-meso-2,6-diaminopimeloyl-D-alanyl-D-alanine + UMP [RHEA:28386]
Member: undecaprenyldiphospho-muramoylpentapeptide beta-N-acetylglucosaminyltransferase (EC 2.4.1.227). Genes: murG (E4K66_07675, A0A4Y9LCU6)
  di-trans,octa-cis-undecaprenyl diphospho-N-acetyl-alpha-D-muramoyl-L-alanyl-D-glutamyl-meso-2,6-diaminopimeloyl-D-alanyl-D-alanine + UDP-N-acetyl-alpha-D-glucosamine = di-trans,octa-cis-undecaprenyl diphospho-[N-acetyl-alpha-D-glucosaminyl-(1->4)]-N-acetyl-alpha-D-muramoyl-L-alanyl-D-glutamyl-meso-2,6-diaminopimeloyl-D-alanyl-D-alanine + UDP + H(+) [RHEA:31227]
Other members. Genes: E4K66_31985 (A0A4Y9KSR7), E4K66_31695 (A0A4Y9KST2), E4K66_26630 (A0A4Y9KWI7), E4K66_28820 (A0A4Y9KWJ6), murJ (E4K66_29595, A0A4Y9KYP1), E4K66_27590 (A0A4Y9KZC5), E4K66_22350 (A0A4Y9KZJ7), murJ (E4K66_20075, A0A4Y9L090), E4K66_23175 (A0A4Y9L0C6), E4K66_25545 (A0A4Y9L0W6), E4K66_21345 (A0A4Y9L1G1), E4K66_15455 (A0A4Y9L5C5), E4K66_15820 (A0A4Y9L5J2), E4K66_07570 (A0A4Y9LAY5), E4K66_08105 (A0A4Y9LDM3), E4K66_04745 (A0A4Y9LGX0), E4K66_01390 (A0A4Y9LH18), E4K66_01800 (A0A4Y9LL92), E4K66_11060 (A0A4Y9P9I6), E4K66_07845 (A0A4Y9PEU8)
